Organism: Streptosporangium saharense. Proteins placed by automatic annotation (unreviewed entries).

Sub-pathway: 7,8-dihydroneopterin triphosphate from GTP
Step 1 of 1: GTP cyclohydrolase I (EC 3.5.4.16). Genes: folE (FHS44_007718, A0A7W7QVK6), folE (FHS44_007502, A0A7W7VS39)
  GTP + H2O = 7,8-dihydroneopterin 3'-triphosphate + formate + H(+) [RHEA:17473]

Pathway: 7,8-dihydroneopterin triphosphate biosynthesis (cofactor biosynthesis) in Streptosporangium saharense.
